# Cell cycle organisation > germline development > embryogenesis

Organism: Oryza sativa ssp. indica
Source: MapMan bin assignment (PLAZA 5.0)

Cell cycle organisation > germline development > embryogenesis > regulatory factor (GCD1) (1):
- OsR498G0102153800.01

Cell cycle organisation > germline development > embryogenesis > E3 ubiquitin protein ligase (RHF) (2):
- OsR498G0307178000.01
- OsR498G1120394000.01

Identifier: 13.7.4
Parent bin: Cell cycle organisation > germline development
Child terms with annotated genes: Cell cycle organisation > germline development > embryogenesis > regulatory factor (GCD1) (1); Cell cycle organisation > germline development > embryogenesis > E3 ubiquitin protein ligase (RHF) (2)
